Glutathione metabolism in Fenollaria timonensis GD5
Subsystem of AGORA2 Fenollaria timonensis GD5, a genome-scale metabolic model of Fenollaria timonensis GD5, version 2.01. It holds 3 reactions and 5 genes.

- L-cysteinylglycine + Water → L-cysteine + Glycine in the cytosol. Alanyl Aminopeptidase (Cys-Gly) (EC 3.4.11.1, 3.4.11.2, 3.4.11.23, 3.4.13.-, 3.4.13.18), encoded by BN3004_RS07870 or BN3004_RS05310 or (BN3004_RS02360 or BN3004_RS02365) or (BN3004_RS02360 or BN3004_RS02365). Rhea 28786; KEGG R00899; MetaNetX MNXR95828.
- ATP + L-cysteine + L-glutamate → ADP + gamma-L-Glutamyl-L-cysteine + proton + hydrogenphosphate in the cytosol. Gamma-Glutamylcysteine Synthetase (EC 6.3.2.2), encoded by BN3004_RS03465. Rhea 13288; KEGG R00894; MetaNetX MNXR100074.
- ATP + gamma-L-Glutamyl-L-cysteine + Glycine → ADP + Reduced glutathione + proton + hydrogenphosphate in the cytosol. Glutathione Synthetase (EC 6.3.2.3), no gene assigned. Rhea 13560; KEGG R00497; MetaNetX MNXR100450.

Genes: BN3004_RS07870, BN3004_RS05310, BN3004_RS02360, BN3004_RS02365, BN3004_RS03465